Photosynthesis > photophosphorylation > photosystem II > PS-II complex > component PsbR
Petunia axillaris, MapMan bin assignment (PLAZA 5.0)

Identifier: 1.1.1.2.8
Parent bin: Photosynthesis > photophosphorylation > photosystem II > PS-II complex

Genes assigned to this bin (2):
- Peaxi162Scf00006g00149
- Peaxi162Scf00232g01129
